(R,R)-butane-2,3-diol biosynthesis in Phaeodactylibacter xiamenensis

Class: Polyol metabolism. Proteins placed by automatic annotation (unreviewed entries).

Other members. Genes: IX84_02620 (A0A098SAD2)
